MapMan bin: Solute transport > channels > mechanosensitive cation channel (MCA)
Species: Phyllostachys edulis
Database: MapMan bin assignment (PLAZA 5.0)
Identifier: 24.3.6
Parent bin: Solute transport > channels

Genes assigned to this bin (2):
- PH02Gene03579
- PH02Gene28561
